Organism: Calamus simplicifolius
Source: MapMan bin assignment (PLAZA 5.0)

Genes assigned to this bin (1):
- CALSI_Maker00013555

MapMan bin: Phytohormone action > salicylic acid > biosynthesis > isochorismate synthase
Identifier: 11.8.1.1
Parent bin: Phytohormone action > salicylic acid > biosynthesis
